A KEGG organism pathway
Organism: Trematomus bernacchii (emerald rockcod) (Eukaryotes > Animals > Fishes > other Teleostei)
Genes are placed on KEGG's reference pathway by orthology. The organism may not use every step.

Reaction sequence 1
1) [Protein]-L-serine => (Xyl)1 (Ser)1. UDP-D-xylose + [Protein]-L-serine <=> UDP + G00154 (R05925, EC 2.4.2.26). Catalysed by protein xylosyltransferase: xylt1 (117483076), xylt2 (117492066), 117493605.
2) (Xyl)1 (Ser)1 => (Gal)1 (Xyl)1 (Ser)1. UDP-D-galactose + G00154 <=> UDP + G00155 (R05926, EC 2.4.1.133). Catalysed by xylosylprotein 4-beta-galactosyltransferase: b4galt7 (117469666).
3) (Gal)1 (Xyl)1 (Ser)1 => (Gal)2 (Xyl)1 (Ser)1. UDP-D-galactose + G00155 <=> UDP + G00156 (R05927, EC 2.4.1.134). Catalysed by galactosylxylosylprotein 3-beta-galactosyltransferase: b3galt6 (117486501).
4) (Gal)2 (Xyl)1 (Ser)1 => (Gal)2 (GlcA)1 (Xyl)1 (Ser)1. UDP-D-glucuronate + G00156 <=> UDP + G00157 (R05928, EC 2.4.1.135). Catalysed by galactosylgalactosylxylosylprotein 3-beta-glucuronosyltransferase 3: b3gat3 (117487961).

Reaction sequence 2
1) (Gal)2 (GlcA)1 (Xyl)1 (Ser)1 => (Gal)2 (GalNAc)1 (GlcA)1 (Xyl)1 (Ser)1. UDP-N-acetyl-D-galactosamine + G00157 <=> UDP + G00158 (R05929, EC 2.4.1.174). Catalysed by chondroitin sulfate N-acetylgalactosaminyltransferase 1/2: 117473022, 117478886, csgalnact2 (117499606).
2) (Gal)2 (GalNAc)1 (GlcA)1 (Xyl)1 (Ser)1 => (Gal)2 (GalNAc)1 (GlcA)2 (Xyl)1 (Ser)1. UDP-D-glucuronate + G00158 <=> UDP + G00159 (R05931, EC 2.4.1.226). Catalysed by chondroitin polymerizing factor: chpfa (117485886); chondroitin polymerizing factor 2: chpf2 (117494713); chondroitin sulfate synthase: 117478921, chsy1 (117491119).
3) (Gal)2 (GalNAc)1 (GlcA)2 (Xyl)1 (Ser)1 => (Gal)2 (GalNAc)2 (GlcA)2 (Xyl)1 (Ser)1. UDP-N-acetyl-D-galactosamine + G00159 <=> UDP + G00160 (R05932, EC 2.4.1.175). Catalysed by chondroitin polymerizing factor: chpfa; chondroitin sulfate synthase: 117478921, chsy1.

Further reactions
  Chondroitin <=> Dermatan (R04104, EC 5.1.3.19). Catalysed by chondroitin-glucuronate 5-epimerase: 117498111, dse (117498494).

Other genes on the map
  117475591: carbohydrate sulfotransferase 11-like [K01017; EC 2.8.2.5]
  chst11 (117483330): LOW QUALITY PROTEIN: carbohydrate sulfotransferase 11 [K01017; EC 2.8.2.5]
  chst13 (117494244): carbohydrate sulfotransferase 11 isoform X1 [K01017; EC 2.8.2.5]
  117474118: carbohydrate sulfotransferase 3-like [K01020; EC 2.8.2.17]
  chst3a (117499439): carbohydrate sulfotransferase 3a [K01020; EC 2.8.2.17]
  usta (117493452): uronyl 2-sulfotransferase a [K03193; EC 2.8.2.-]
  117481654: carbohydrate sulfotransferase 12-like [K04742; EC 2.8.2.5]
  117487903: carbohydrate sulfotransferase 12-like [K04742; EC 2.8.2.5]
  117492855: carbohydrate sulfotransferase 12-like [K04742; EC 2.8.2.5]
  chst7 (117495083): carbohydrate sulfotransferase 7 [K04743; EC 2.8.2.17]
  chst14 (117495942): carbohydrate sulfotransferase 14 [K08105; EC 2.8.2.35]
  117473958: carbohydrate sulfotransferase 15-like [K08106; EC 2.8.2.33]
  117499809: carbohydrate sulfotransferase 15-like [K08106; EC 2.8.2.33]

This pathway is Glycosaminoglycan biosynthesis - chondroitin sulfate / dermatan sulfate - Trematomus bernacchii (emerald rockcod).
KEGG pathway tben00532
Class: Metabolism > Glycan biosynthesis and metabolism

Glycosaminoglycans (GAGs) are linear polysaccharide chains consisting of repeating disaccharide units and form proteglycans by covalently attaching to their core proteins. Chondroitin sulfate (CS) is a glycosaminoglycan with the disaccharide unit of beta-D-galactosamine (GalNAc) and beta-D-glucuronic acid (GlcA), and often modified with ester-linked sulfate at certain positions. Dermatan sulfate (DS) is a modified form of CS, in which a portion of D-glucuronate residues is epimerized to L-iduronates (IdoA). CS and DS are linked to serine residues in core proteins via a linkage tetrasaccharide formed by the transfer of xylose and three more residues. The assembly process of CS is initiated by transferring GalNAc residue to the linkage tetrasaccharide. The polymerization is catalyzed by bifunctional enzymes (chondroitin synthases) possessing both beta 1,3 glucuronosyltransferase and beta 1,4 N-acetylgalactosaminyltransferase activities. Chondroitin polymerization also requires the action of the chondroitin polymerizing factor. There are various O-sulfation patterns in CS and DS, where 4-O sulfation and 6-O sulfation of GalNAc and 2-O-sulfation of the uronic acids (GlcA / IdoA) are mainly found.

Modules complete in this genome
  Glycosaminoglycan biosynthesis, linkage tetrasaccharide (M00057)
  Glycosaminoglycan biosynthesis, chondroitin sulfate backbone (M00058)
